Protein homeostasis > ubiquitin-proteasome system > N-degron pathways > Arg/N-degron pathway > N-terminal modification > cysteine oxidase (PCO)
Arabidopsis thaliana, MapMan bin assignment (MapMan store resource 532)

Identifier: 19.2.1.2.1.1
Parent bin: Protein homeostasis > ubiquitin-proteasome system > N-degron pathways > Arg/N-degron pathway > N-terminal modification

Genes assigned to this bin (5):
- AT1G18490 (2-aminoethanethiol dioxygenase, putative (DUF1637))
- AT2G42670 (2-aminoethanethiol dioxygenase, putative (DUF1637))
- AT3G58670 (2-aminoethanethiol dioxygenase, putative (DUF1637))
- AT5G15120 (2-aminoethanethiol dioxygenase, putative (DUF1637))
- AT5G39890 (2-aminoethanethiol dioxygenase, putative (DUF1637))
